A KEGG organism pathway
Organism: Shewanella psychrophila (Prokaryotes > Bacteria > other Gammaproteobacteria > Shewanella)
Projected from a reference pathway through KEGG orthologs, so not all of it need apply to this organism.

Reaction sequence 1:
1) GTP => 2,5-Diamino-6-(5-phospho-D-ribosylamino)pyrimidin-4(3H)-one. GTP + 4 H2O <=> Formate + 2,5-Diamino-6-(5-phospho-D-ribosylamino)pyrimidin-4(3H)-one + 2 Orthophosphate (R00425, EC 3.5.4.25). Catalysed by GTP cyclohydrolase II: Sps_01815; 3,4-dihydroxy 2-butanone 4-phosphate synthase / GTP cyclohydrolase II: Sps_04123.
2) 2,5-Diamino-6-(5-phospho-D-ribosylamino)pyrimidin-4(3H)-one => 5-Amino-6-(5'-phosphoribosylamino)uracil. 2,5-Diamino-6-(5-phospho-D-ribosylamino)pyrimidin-4(3H)-one + H2O <=> 5-Amino-6-(5'-phosphoribosylamino)uracil + Ammonia (R03459, EC 3.5.4.26). Catalysed by diaminohydroxyphosphoribosylaminopyrimidine deaminase / 5-amino-6-(5-phosphoribosylamino)uracil reductase: Sps_04125.
3) 5-Amino-6-(5'-phosphoribosylamino)uracil => 5-Amino-6-(5'-phospho-D-ribitylamino)uracil. 5-Amino-6-(5'-phospho-D-ribitylamino)uracil + NADP+ <=> 5-Amino-6-(5'-phosphoribosylamino)uracil + NADPH + H+ (R03458, EC 1.1.1.193). Catalysed by diaminohydroxyphosphoribosylaminopyrimidine deaminase / 5-amino-6-(5-phosphoribosylamino)uracil reductase: Sps_04125.
4) 5-Amino-6-(5'-phospho-D-ribitylamino)uracil => 5-Amino-6-(1-D-ribitylamino)uracil. 5-Amino-6-(5'-phospho-D-ribitylamino)uracil + H2O <=> 5-Amino-6-(1-D-ribitylamino)uracil + Orthophosphate (R07280, EC 3.1.3.104). Catalysed by FMN hydrolase / 5-amino-6-(5-phospho-D-ribitylamino)uracil phosphatase: Sps_03081.
5) New starting compound: D-Ribulose 5-phosphate => L-3,4-Dihydroxybutan-2-one 4-phosphate. D-Ribulose 5-phosphate <=> L-3,4-Dihydroxybutan-2-one 4-phosphate + Formate (R07281, EC 4.1.99.12). Catalysed by 3,4-dihydroxy 2-butanone 4-phosphate synthase: Sps_05470; 3,4-dihydroxy 2-butanone 4-phosphate synthase / GTP cyclohydrolase II: Sps_04123.
6) 5-Amino-6-(1-D-ribitylamino)uracil + L-3,4-Dihydroxybutan-2-one 4-phosphate => 6,7-Dimethyl-8-(D-ribityl)lumazine. 5-Amino-6-(1-D-ribitylamino)uracil + L-3,4-Dihydroxybutan-2-one 4-phosphate <=> 6,7-Dimethyl-8-(D-ribityl)lumazine + 2 H2O + Orthophosphate (R04457, EC 2.5.1.78). Catalysed by 6,7-dimethyl-8-ribityllumazine synthase: Sps_04122.
7) 6,7-Dimethyl-8-(D-ribityl)lumazine => Riboflavin. 2 6,7-Dimethyl-8-(D-ribityl)lumazine <=> Riboflavin + 5-Amino-6-(1-D-ribitylamino)uracil (R00066, EC 2.5.1.9). Catalysed by riboflavin synthase: Sps_01084, Sps_04124.
8) Riboflavin => FMN. ATP + Riboflavin <=> ADP + FMN (R00549, EC 2.7.1.26). Catalysed by riboflavin kinase / FMN adenylyltransferase: Sps_02387.
9) FMN => FAD. ATP + FMN <=> Diphosphate + FAD (R00161, EC 2.7.7.2). Catalysed by riboflavin kinase / FMN adenylyltransferase: Sps_02387.

Further reactions:
  FMN => Riboflavin. FMN + H2O <=> Riboflavin + Orthophosphate (R00548, EC 3.1.3.102). Catalysed by FMN hydrolase / 5-amino-6-(5-phospho-D-ribitylamino)uracil phosphatase: Sps_03081.
  Riboflavin => Reduced riboflavin. Reduced riboflavin + NADP+ <=> Riboflavin + NADPH + H+ (R05707, EC 1.5.1.41). Catalysed by NAD(P)H-flavin reductase: Sps_03201.
  FMN => Reduced FMN. Reduced FMN + NAD+ <=> FMN + NADH + H+ (R05705, EC 1.5.1.41). Catalysed by NAD(P)H-flavin reductase: Sps_03201.
  Reduced FMN => Dimethylbenzimidazole. Reduced FMN + Oxygen <=> Dimethylbenzimidazole + D-Erythrose 4-phosphate + H2O (R09083, EC 1.13.11.79). Catalysed by 5,6-dimethylbenzimidazole synthase: Sps_00268.
  Dimethylallyl phosphate + Reduced FMN => Prenylated FMNH2. Dimethylallyl phosphate + Reduced FMN <=> Prenylated FMNH2 + Orthophosphate (R11225, EC 2.5.1.129). Catalysed by flavin prenyltransferase: Sps_04996.
  Riboflavin => Reduced riboflavin. Reduced riboflavin + NAD+ <=> Riboflavin + NADH + H+ (R09750, EC 1.5.1.41). Catalysed by NAD(P)H-flavin reductase: Sps_03201.
  Dimethylallyl diphosphate => Dimethylallyl phosphate. Dimethylallyl diphosphate + H2O <=> Dimethylallyl phosphate + Orthophosphate (R12896, EC 3.6.1.-). Catalysed by ADP-ribose diphosphatase: Sps_05106; phosphatase NudJ: Sps_00561.

This pathway is Riboflavin metabolism - Shewanella psychrophila.
KEGG pathway spsw00740
Class: Metabolism > Metabolism of cofactors and vitamins

Modules complete in this genome:
  Riboflavin biosynthesis, plants and bacteria, GTP => riboflavin/FMN/FAD (M00125)
